Protein lipoylation via endogenous pathway in Lutimaribacter saemankumensis

Class: Protein modification. Proteins placed by automatic annotation (unreviewed entries).

Sub-pathway: protein N(6)-(lipoyl)lysine from octanoyl-[acyl-carrier-protein]
Step 1 of 2: lipoyl(octanoyl) transferase (EC 2.3.1.181). Genes: lipB (SAMN05421850_103374, A0A1G8LN78)
  octanoyl-[ACP] + L-lysyl-[protein] = N(6)-octanoyl-L-lysyl-[protein] + holo-[ACP] + H(+) [RHEA:17665]
Step 2 of 2: lipoyl synthase (EC 2.8.1.8). Genes: lipA (SAMN05421850_101384, A0A1G8H705)
  [[Fe-S] cluster scaffold protein carrying a second [4Fe-4S](2+) cluster] + N(6)-octanoyl-L-lysyl-[protein] + 2 oxidized [2Fe-2S]-[ferredoxin] + 2 S-adenosyl-L-methionine + 4 H(+) = [[Fe-S] cluster scaffold protein] + N(6)-[(R)-dihydrolipoyl]-L-lysyl-[protein] + 4 Fe(3+) + 2 hydrogen sulfide + 2 5'-deoxyadenosine + 2 L-methionine + 2 reduced [2Fe-2S]-[ferredoxin] [RHEA:16585]
